Organism: Gluconacetobacter aggeris. Proteins placed by automatic annotation (unreviewed entries).

Sub-pathway: UDP-N-acetyl-alpha-D-glucosamine from N-acetyl-alpha-D-glucosamine 1-phosphate
Step 1 of 1: UDP-N-acetylglucosamine diphosphorylase (EC 2.7.7.23); glucosamine-1-phosphate N-acetyltransferase (EC 2.3.1.157). Genes: glmU (HLH36_14735, A0A7W4IV28)
  N-acetyl-alpha-D-glucosamine 1-phosphate + UTP + H(+) = UDP-N-acetyl-alpha-D-glucosamine + diphosphate [RHEA:13509]
  alpha-D-glucosamine 1-phosphate + acetyl-CoA = N-acetyl-alpha-D-glucosamine 1-phosphate + CoA + H(+) [RHEA:13725]

Pathway: UDP-N-acetyl-alpha-D-glucosamine biosynthesis (nucleotide-sugar biosynthesis) in Gluconacetobacter aggeris.
